Organism: Vanilla planifolia
Source: MapMan bin assignment (PLAZA 5.0)

Genes assigned to this bin (3):
- HPP92_028456
- HPP92_028707
- HPP92_028715

MapMan bin: Protein translocation > nucleus > nucleocytoplasmic transport > cargo receptor activities > export karyopherin (XPO7)
Identifier: 23.5.1.2.14
Parent bin: Protein translocation > nucleus > nucleocytoplasmic transport > cargo receptor activities
